One subsystem of Gut microbiome atlas model msp_1305, a genome-scale metabolic model of unclassified Lachnoclostridium (metagenomic species pangenome msp_1305): 3 reactions.
The model file names no subsystems; reactions are grouped by the subsystem or pathway that their identifiers have in BiGG, VMH, KEGG or MetaCyc, so a group may be only a fragment of its pathway.

1. glutathione hydralase (periplasmic), EC 2.3.2.2, 3.4.11.4
   H2O + GSH <-> L-Glutamate + Cys-Gly  (cytosol)

2. membrane alanyl aminopeptidase, EC 3.4.11.2, 3.4.11.1, 3.4.11.23, 3.4.13.3
   H2O + Cys-Gly <-> Glycine + L-Cysteine  (cytosol)

3. S-adenosylmethioninamine:cadaverine 3-aminopropyltransferase, EC 2.5.1.16
   S-Adenosylmethioninamine + Cadaverine -> H+ + 5-Methylthioadenosine + Aminopropylcadaverine  (cytosol)

Subsystem: Glutathione metabolism